Organism: Sphingobium chlorophenolicum L-1. Proteins placed by automatic annotation (unreviewed entries).

Sub-pathway: protein N(6)-(lipoyl)lysine from octanoyl-[acyl-carrier-protein]
Step 1 of 2: lipoyl(octanoyl) transferase (EC 2.3.1.181). Genes: lipB (Sphch_2670, F6F091)
  octanoyl-[ACP] + L-lysyl-[protein] = N(6)-octanoyl-L-lysyl-[protein] + holo-[ACP] + H(+) [RHEA:17665]
Step 2 of 2: lipoyl synthase (EC 2.8.1.8). Genes: lipA (Sphch_0698, F6EZB7)
  [[Fe-S] cluster scaffold protein carrying a second [4Fe-4S](2+) cluster] + N(6)-octanoyl-L-lysyl-[protein] + 2 oxidized [2Fe-2S]-[ferredoxin] + 2 S-adenosyl-L-methionine + 4 H(+) = [[Fe-S] cluster scaffold protein] + N(6)-[(R)-dihydrolipoyl]-L-lysyl-[protein] + 4 Fe(3+) + 2 hydrogen sulfide + 2 5'-deoxyadenosine + 2 L-methionine + 2 reduced [2Fe-2S]-[ferredoxin] [RHEA:16585]

Pathway: protein lipoylation via endogenous pathway (protein modification) in Sphingobium chlorophenolicum L-1.
